# mRNA surveillance pathway - Triplophysa dalaica
KEGG pathway tdw03015
Organism: Triplophysa dalaica (Eukaryotes > Animals > Fishes > Cypriniformes)
The steps and any description are KEGG's general ones. This genome's genes are matched to them by orthology.
Class: Genetic Information Processing > Translation

Interactions and regulation (reference wiring, genes placed by orthology):
Key: -> activation, -| inhibition, => induced expression, =| repressed expression, --- binding, -+- dissociation, ..> indirect effect, -/- lost interaction, ... state change.
ncbp1 --- upf1
nudt21 --- cpsf6
clp1 --- pcf11
the complex of fip1l1b/fip1l1a + cpsf3 + cpsf2 + cpsf4 --- the complex of wdr33 + wdr82 + ppp1cc group (ppp1cc, ppp1caa, ppp1cb, ppp1cab, 130422551 [PPP1C]) + ssu72
nxf1b/nxf1a --- nxt2
sympk --- the complex of cstf1 + cstf2 + cstf3
msi1b group (msi1b, dazap1, msi2a, msi2b, 130419704 [MSI]) --- pabpc4 group (pabpc4, 130417140 [PABPC], 130417423 [PABPC], 130429346 [PABPC], 130429398 [PABPC])
etf1b/etf1a --- the complex of upf1 + upf2 + upf3a/upf3b
the complex of upf1 + upf2 + upf3a/upf3b --- gspt1l/gspt1
gspt1l/gspt1 --- pabpc4 group
smg1 --- ppp2cab group (ppp2cab, ppp2cb, ppp2caa, ppp2r1ba, ppp2r1bb, ppp2r2aa, ppp2r2bb, ppp2r2ab, ppp2r2ca, ppp2r2ba, ppp2r2cb, ppp2r2d, ppp2r3a, ppp2r3b, ppp2r3c, ppp2r5b, ppp2r5d, ppp2r5eb, ppp2r5cb, ppp2r5a, ppp2r5ea, ppp2r5ca, 130431694 [PPP2R5]); smg7
smg1 -> upf1 (phosphorylation, binding/association)
smg7 --- smg5; upf1
smg5 --- upf1
ppp2cab group --- smg5; smg6
smg6 --- upf1
hbs1l --- pelo

Genes:
rnmt (130415942): mRNA (guanine-N7-)-methyltransferase [K00565; EC 2.1.1.56]
etf1b (130412181): peptide chain release factor subunit 1 [K03265]
etf1a (130438442): peptide chain release factor subunit 1 [K03265]
gspt1l (130425543): peptide chain release factor subunit 3 [K03267]
gspt1 (130439363): peptide chain release factor subunit 3 [K03267]
ppp2r1ba (130419923): protein phosphatase 2, regulatory subunit A, beta a [K03456]
ppp2r1bb (130428938): serine/threonine-protein phosphatase 2A 65 kDa regulatory subunit A beta isoform [K03456]
ppp2r2aa (130407081): serine/threonine-protein phosphatase 2A 55 kDa regulatory subunit B alpha isoform [K04354]
ppp2r2bb (130407601): protein phosphatase 2, regulatory subunit B, beta b isoform X1 [K04354]
ppp2r2ab (130411840): serine/threonine-protein phosphatase 2A 55 kDa regulatory subunit B alpha isoform [K04354]
ppp2r2ca (130435402): protein phosphatase 2, regulatory subunit B, gamma a [K04354]
ppp2r2ba (130438046): serine/threonine-protein phosphatase 2A 55 kDa regulatory subunit B beta isoform isoform X1 [K04354]
ppp2r2cb (130438444): serine/threonine-protein phosphatase 2A 55 kDa regulatory subunit B beta isoform [K04354]
ppp2r2d (130439027): serine/threonine-protein phosphatase 2A 55 kDa regulatory subunit B delta isoform [K04354]
ppp2cab (130408427): serine/threonine-protein phosphatase 2A catalytic subunit alpha isoform [K04382; EC 3.1.3.16]
ppp2cb (130411757): serine/threonine-protein phosphatase 2A catalytic subunit beta isoform [K04382; EC 3.1.3.16]
ppp2caa (130437680): protein phosphatase 2 catalytic subunit alpha a [K04382; EC 3.1.3.16]
sympk (130419290): symplekin [K06100]
ppp1cc (130419278): serine/threonine-protein phosphatase PP1 catalytic subunit [K06269; EC 3.1.3.16]
130422551: serine/threonine-protein phosphatase PP1 catalytic subunit [K06269; EC 3.1.3.16]
ppp1caa (130426113): serine/threonine-protein phosphatase PP1 catalytic subunit [K06269; EC 3.1.3.16]
ppp1cb (130437416): serine/threonine-protein phosphatase PP1 catalytic subunit [K06269; EC 3.1.3.16]
ppp1cab (130439191): serine/threonine-protein phosphatase PP1 catalytic subunit [K06269; EC 3.1.3.16]
pelo (130439386): protein pelota [K06965]
smg1 (130426866): serine/threonine-protein kinase SMG1 [K08873; EC 2.7.11.1]
smg6 (130411409): LOW QUALITY PROTEIN: telomerase-binding protein EST1A [K11124; EC 3.1.-.-]
smg5 (130432873): nonsense-mediated mRNA decay factor SMG5 [K11125]
ppp2r3a (130417750): serine/threonine-protein phosphatase 2A regulatory subunit B'' subunit alpha [K11583]
ppp2r3b (130428013): serine/threonine-protein phosphatase 2A regulatory subunit B'' subunit beta isoform X1 [K11583]
ppp2r3c (130437407): serine/threonine-protein phosphatase 2A regulatory subunit B'' subunit gamma [K11583]
ppp2r5b (130425983): serine/threonine-protein phosphatase 2A 56 kDa regulatory subunit beta isoform isoform X1 [K11584]
ppp2r5d (130431343): serine/threonine-protein phosphatase 2A 56 kDa regulatory subunit delta isoform isoform X1 [K11584]
130431694: serine/threonine-protein phosphatase 2A 56 kDa regulatory subunit epsilon isoform [K11584]
ppp2r5eb (130431717): protein phosphatase 2, regulatory subunit B', epsilon [K11584]
ppp2r5cb (130434014): protein phosphatase 2, regulatory subunit B', gamma b isoform X1 [K11584]
ppp2r5a (130434180): serine/threonine-protein phosphatase 2A 56 kDa regulatory subunit alpha isoform [K11584]
ppp2r5ea (130434628): protein phosphatase 2, regulatory subunit B', epsilon [K11584]
ppp2r5ca (130436624): serine/threonine-protein phosphatase 2A 56 kDa regulatory subunit gamma isoform isoform X1 [K11584]
ddx39b (130415514): DEAD (Asp-Glu-Ala-Asp) box polypeptide 39B [K12812; EC 5.6.2.7]
acin1a (130417201): LOW QUALITY PROTEIN: apoptotic chromatin condensation inducer in the nucleus [K12875]
acin1b (130428917): apoptotic chromatin condensation inducer 1b [K12875]
rbm8a (130432442): RNA-binding protein 8A [K12876]
magoh (130407213): protein mago nashi homolog [K12877]
alyref (130426653): THO complex subunit 4 [K12881]
ncbp1 (130438245): nuclear cap-binding protein subunit 1 isoform X1 [K12882]
eif4a3 (130410201): eukaryotic initiation factor 4A-III [K13025; EC 5.6.2.7]
fus (130426846): RNA-binding protein FUS isoform X1 [K13098]
taf15 (130429105): TATA-binding protein-associated factor 2N [K13098]
pnn (130436769): pinin [K13114]
130417140: embryonic polyadenylate-binding protein-like [K13126]
130417423: uncharacterized protein LOC130417423 [K13126]
130429346: polyadenylate-binding protein 1A-like isoform X1 [K13126]
130429398: polyadenylate-binding protein 1A-like isoform X1 [K13126]
pabpc4 (130436549): polyadenylate-binding protein 4 isoform X1 [K13126]
srrm1 (130436520): serine/arginine repetitive matrix protein 1 [K13171]
rngtt (130433847): mRNA-capping enzyme [K13917; EC 2.7.7.50, 3.6.1.74]
nxf1b (130407708): nuclear RNA export factor [K14284]
nxf1a (130437980): nuclear RNA export factor [K14284]
nxt2 (130437950): NTF2-related export protein 1/2 [K14285]
pym1 (130407210): partner of Y14 and mago [K14294]
casc3 (130426684): protein CASC3 [K14323]
sap18 (130427490): histone deacetylase complex subunit SAP18 [K14324]
upf1 (130417569): regulator of nonsense transcripts 1 [K14326; EC 5.6.2.5, 5.6.2.3]
upf2 (130421187): regulator of nonsense transcripts 2 [K14327]
upf3a (130427723): regulator of nonsense transcripts 3 [K14328]
upf3b (130438077): regulator of nonsense transcripts 3 [K14328]
papolg (130431782): poly(A) polymerase [K14376; EC 2.7.7.19]
papola (130434243): poly(A) polymerase [K14376; EC 2.7.7.19]
pabpn1 (130412818): polyadenylate-binding protein 2 [K14396]
pabpn1l (130428018): polyadenylate-binding protein 2 [K14396]
nudt21 (130435559): cleavage and polyadenylation specificity factor subunit 5 [K14397]
cpsf6 (130420614): cleavage and polyadenylation specificity factor subunit 6/7 [K14398]
clp1 (130438025): polyribonucleotide 5'-hydroxyl-kinase [K14399; EC 2.7.1.78]
pcf11 (130407791): pre-mRNA cleavage complex 2 protein Pcf11 [K14400]
cpsf2 (130434527): cleavage and polyadenylation specificity factor subunit 2 [K14402]
cpsf3 (130434397): cleavage and polyadenylation specificity factor subunit 3 [K14403; EC 3.1.27.-]
cpsf4 (130426733): cleavage and polyadenylation specificity factor subunit 4 [K14404]
fip1l1b (130412342): pre-mRNA 3'-end-processing factor FIP1 [K14405]
fip1l1a (130434839): pre-mRNA 3'-end-processing factor FIP1 [K14405]
cstf1 (130410304): cleavage stimulation factor subunit 1 [K14406]
cstf2 (130438097): cleavage stimulation factor subunit 2 [K14407]
cstf3 (130435411): cleavage stimulation factor subunit 3 [K14408]
smg7 (130417601): protein SMG7 [K14409]
msi1b (130407216): RNA-binding protein Musashi [K14411]
dazap1 (130410051): RNA-binding protein Musashi [K14411]
msi2a (130411580): RNA-binding protein Musashi [K14411]
130419704: RNA-binding protein Musashi [K14411]
msi2b (130428424): RNA-binding protein Musashi [K14411]
hbs1l (130409037): elongation factor 1 alpha-like protein [K14416]
wdr82 (130424669): WD repeat-containing protein 82 [K14962]
wdr33 (130418456): polyadenylation factor subunit 2 [K15542]
ssu72 (130430581): RNA polymerase II subunit A C-terminal domain phosphatase SSU72 [K15544; EC 3.1.3.16]
ddx19a (130409469): ATP-dependent RNA helicase DDX19/DBP5 [K18655; EC 5.6.2.7]
ddx19b (130410279): ATP-dependent RNA helicase DDX19/DBP5 [K18655; EC 5.6.2.7]
gle1 (130439984): nucleoporin GLE1 [K18723]
tardbpa (130409635): TAR DNA-binding protein 43 [K23600]
tardbpb (130424301): TAR DNA-binding protein 43 [K23600]
